Glycolysis in Lactococcus allomyrinae

Class: Carbohydrate degradation. Proteins placed by automatic annotation (unreviewed entries).

Sub-pathway: D-glyceraldehyde 3-phosphate and glycerone phosphate from D-glucose
Step 2 of 4: glucose-6-phosphate isomerase (EC 5.3.1.9). Genes: pgi (D7I46_09165, A0A387BBV3)
  alpha-D-glucose 6-phosphate = beta-D-fructose 6-phosphate [RHEA:11816]
Step 3 of 4: 6-phosphofructokinase (EC 2.7.1.11). Genes: pfkA (D7I46_03180, A0A387B8N3)
  beta-D-fructose 6-phosphate + ATP = beta-D-fructose 1,6-bisphosphate + ADP + H(+) [RHEA:16109]

Sub-pathway: D-glyceraldehyde 3-phosphate from glycerone phosphate
Step 1 of 1: triose-phosphate isomerase (EC 5.3.1.1). Genes: tpiA (D7I46_04145, A0A387BE61)
  D-glyceraldehyde 3-phosphate = dihydroxyacetone phosphate [RHEA:18585]

Sub-pathway: pyruvate from D-glyceraldehyde 3-phosphate
Step 2 of 5: phosphoglycerate kinase (EC 2.7.2.3). Genes: pgk (D7I46_11350, A0A387BKW6)
  (2R)-3-phosphoglycerate + ATP = (2R)-3-phospho-glyceroyl phosphate + ADP [RHEA:14801]
Step 3 of 5: phosphoglycerate mutase (2,3-diphosphoglycerate-dependent) (EC 5.4.2.11); phosphoglycerate mutase (2,3-diphosphoglycerate-independent) (EC 5.4.2.12). Genes: gpmA (D7I46_12170, A0A387BHK0)
  (2R)-2-phosphoglycerate = (2R)-3-phosphoglycerate [RHEA:15901]
Step 4 of 5: phosphopyruvate hydratase (EC 4.2.1.11). Genes: eno (D7I46_03630, A0A387B8V8), eno (D7I46_00595, A0A387BDH2)
  (2R)-2-phosphoglycerate = phosphoenolpyruvate + H2O [RHEA:10164]
Step 5 of 5: pyruvate kinase (EC 2.7.1.40). Genes: pyk (D7I46_03185, A0A387BGD0)
  pyruvate + ATP = phosphoenolpyruvate + ADP + H(+) [RHEA:18157]
